A KEGG organism pathway
Organism: Dolosigranulum savutiense (Prokaryotes > Bacteria > Bacilli > Dolosigranulum)
Projected from a reference pathway through KEGG orthologs, so not all of it need apply to this organism.
Only part of this genome's gene assignments is listed here.

[Reactions]
  N-Carbamoyl-L-aspartate <=> (S)-Dihydroorotate. (S)-Dihydroorotate + H2O <=> N-Carbamoyl-L-aspartate (R01993, EC 3.5.2.3). Catalysed by dihydroorotase: VUQ06_05890.
  Orotate + 5-Phospho-alpha-D-ribose 1-diphosphate <=> Orotidine 5'-phosphate. Orotidine 5'-phosphate + Diphosphate <=> Orotate + 5-Phospho-alpha-D-ribose 1-diphosphate (R01870, EC 2.4.2.10). Catalysed by orotate phosphoribosyltransferase: pyrE (VUQ06_05875).
  Orotidine 5'-phosphate => UMP. Orotidine 5'-phosphate <=> UMP + CO2 (R00965, EC 4.1.1.23). Catalysed by orotidine-5'-phosphate decarboxylase: pyrF (VUQ06_05870).
  UDP => dUDP. dUDP + Thioredoxin disulfide + H2O <=> Thioredoxin + UDP (R02018, EC 1.17.4.1). Catalysed by ribonucleoside-diphosphate reductase alpha chain: nrdE (VUQ06_04475); ribonucleoside-diphosphate reductase beta chain: nrdF (VUQ06_04480).
  dTMP => dTDP. ATP + dTMP <=> ADP + dTDP (R02094, EC 2.7.4.9). Catalysed by dTMP kinase: tmk (VUQ06_02605).
  UMP <=> UDP. ATP + UMP <=> ADP + UDP (R00158, EC 2.7.4.22). Catalysed by uridylate kinase: pyrH (VUQ06_00145).
  Uracil => UMP. UMP + Diphosphate <=> Uracil + 5-Phospho-alpha-D-ribose 1-diphosphate (R00966, EC 2.4.2.9). Catalysed by uracil phosphoribosyltransferase: upp (VUQ06_06020).
  Uridine => UMP. ATP + Uridine <=> ADP + UMP (R00964, EC 2.7.1.48). Catalysed by uridine kinase: udk (VUQ06_06320).
  Uracil <=> Pseudouridine 5'-phosphate. Uracil + D-Ribose 5-phosphate <=> Pseudouridine 5'-phosphate + H2O (R01055, EC 4.2.1.70). Catalysed by pseudouridylate synthase: VUQ06_06980.
  Uridine => UMP. UTP + Uridine <=> UDP + UMP (R00967). Catalysed by uridine kinase: udk.
  Uridine => UMP. GTP + Uridine <=> GDP + UMP (R00968, EC 2.7.1.48). Catalysed by uridine kinase: udk.
  Uridine => UMP. ITP + Uridine <=> IDP + UMP (R00970). Catalysed by uridine kinase: udk.
  Uridine <=> Uracil. Uridine + Orthophosphate <=> Uracil + alpha-D-Ribose 1-phosphate (R01876, EC 2.4.2.2). Catalysed by pyrimidine-nucleoside phosphorylase: VUQ06_06100.
  Uridine => UMP. dGTP + Uridine <=> dGDP + UMP (R01880). Catalysed by uridine kinase: udk.
  Uridine => UMP. dTTP + Uridine <=> dTDP + UMP (R02097). Catalysed by uridine kinase: udk.
  Uridine => UMP. dCTP + Uridine <=> dCDP + UMP (R02327). Catalysed by uridine kinase: udk.
  Uridine => UMP. dUTP + Uridine <=> dUDP + UMP (R02332). Catalysed by uridine kinase: udk.
  dUMP => dUDP. ATP + dUMP <=> ADP + dUDP (R02098, EC 2.7.4.9). Catalysed by dTMP kinase: tmk.
  Deoxyuridine <=> Uracil. Deoxyuridine + Orthophosphate <=> Uracil + 2-Deoxy-D-ribose 1-phosphate (R02484, EC 2.4.2.2). Catalysed by pyrimidine-nucleoside phosphorylase: VUQ06_06100.
  Thymidine <=> Thymine + 2-Deoxy-D-ribose 1-phosphate. Thymidine + Orthophosphate <=> Thymine + 2-Deoxy-D-ribose 1-phosphate (R01570, EC 2.4.2.2). Catalysed by pyrimidine-nucleoside phosphorylase: VUQ06_06100.
  UTP => dUTP. UTP + Formate <=> dUTP + CO2 + H2O (R11635, EC 1.1.98.6). Catalysed by ribonucleoside-triphosphate reductase (formate): nrdD (VUQ06_03995).
  Cytosine <=> Cytidine. Cytidine + Orthophosphate <=> Cytosine + alpha-D-Ribose 1-phosphate (R02296, EC 2.4.2.2). Catalysed by pyrimidine-nucleoside phosphorylase: VUQ06_06100.
  Cytidine => CMP. ATP + Cytidine <=> ADP + CMP (R00513, EC 2.7.1.48). Catalysed by uridine kinase: udk.
  Cytidine => CMP. UTP + Cytidine <=> UDP + CMP (R00516). Catalysed by uridine kinase: udk.
  CMP <=> CDP. ATP + CMP <=> ADP + CDP (R00512, EC 2.7.4.25). Catalysed by CMP/dCMP kinase: cmk (VUQ06_07480).
  CDP => dCDP. dCDP + Thioredoxin disulfide + H2O <=> Thioredoxin + CDP (R02024, EC 1.17.4.1). Catalysed by ribonucleoside-diphosphate reductase alpha chain: nrdE; ribonucleoside-diphosphate reductase beta chain: nrdF.
  dCMP <=> dCDP. ATP + dCMP <=> ADP + dCDP (R01665, EC 2.7.4.25). Catalysed by CMP/dCMP kinase: cmk.
  Cytidine => CMP. GTP + Cytidine <=> GDP + CMP (R00517, EC 2.7.1.48). Catalysed by uridine kinase: udk.
  Cytidine => CMP. dATP + Cytidine <=> dADP + CMP (R01548). Catalysed by uridine kinase: udk.
  Cytidine => CMP. dGTP + Cytidine <=> dGDP + CMP (R02091). Catalysed by uridine kinase: udk.
  Cytidine => CMP. dCTP + Cytidine <=> dCDP + CMP (R02371). Catalysed by uridine kinase: udk.
  Cytidine => CMP. dUTP + Cytidine <=> dUDP + CMP (R02372). Catalysed by uridine kinase: udk.
  CTP => dCTP. CTP + Formate <=> dCTP + CO2 + H2O (R11636, EC 1.1.98.6). Catalysed by ribonucleoside-triphosphate reductase (formate): nrdD.

The pathway described above: Pyrimidine metabolism - Dolosigranulum savutiense
KEGG pathway dst00240
Class: Metabolism > Nucleotide metabolism
